MapMan bin: RNA processing > RNA modification > acetylation > adaptor protein
Species: Arabidopsis thaliana
Database: MapMan bin assignment (PLAZA 5.0)
Identifier: 16.5.9.2
Parent bin: RNA processing > RNA modification > acetylation

Genes assigned to this bin (1):
- AT5G12410 (THUMP domain-containing protein)
